# Bacterial secretion system - Octadecabacter arcticus
KEGG pathway oar03070
Organism: Octadecabacter arcticus (Prokaryotes > Bacteria > Alphaproteobacteria > Octadecabacter)
The steps and any description are KEGG's general ones. This genome's genes are matched to them by orthology.
Class: Environmental Information Processing > Membrane transport

Gram-negative bacteria secrete a wide range of proteins whose functions include biogenesis of organelles, such as pilli and flagella, nutrient acquisition, virulence, and efflux of drugs and other toxins. Six distinct secretion systems have been shown to mediate protein export through the inner and outer membranes of Gram-negative bacteria. These pathways are highly conserved throughout the Gram-negative bacterial species. In Gram-positive bacteria, secreted proteins are commonly translocated across the single membrane by the Sec pathway or the two-arginine (Tat) pathway.

## Genes
  secA (OA238_c44760): protein translocase subunit SecA [K03070; EC 7.4.2.8]
  secB (OA238_c44150): preprotein translocase subunit SecB [K03071]
  secE (OA238_c02500): preprotein translocase subunit SecE [K03073]
  secY (OA238_c36720): preprotein translocase subunit SecY [K03076]
  ffh (OA238_c35580): signal recognition particle protein [K03106; EC 3.6.5.4]
  tatA (OA238_c28400): sec-independent protein translocase protein TatA [K03116]
  tatB (OA238_c28390): sec-independent protein translocase protein TatB [K03117]
  tatC (OA238_c28380): sec-independent protein translocase protein TatC [K03118]
  OA238_c29160: type II/IV secretion system protein [K03196; EC 7.4.2.8]
  virB2 (OA238_c09390): type IV secretion system protein VirB2 [K03197]
  virB3 (OA238_c09380): type IV secretion system protein VirB3 [K03198]
  virB6 (OA238_c29170): type IV secretion system protein VirB6 [K03201]
  virB9 (OA238_c29140): type IV secretion system protein VirB9 [K03204]
  virD4 (OA238_c29370): putative protein VirD4 [K03205; EC 7.4.2.8]
  yajC (OA238_c10290): preprotein translocase subunit YajC [K03210]
  oxaA (OA238_c36530): YidC/Oxa1 family membrane protein insertase [K03217]
  secDF (OA238_c10310): SecD/SecF fusion protein [K12257]
  OA238_c09480: OEP family efflux transporter [K12340]
